# Vesicle trafficking > post-Golgi trafficking > vesicle tethering

Organism: Capsicum annuum
Source: MapMan bin assignment (PLAZA 5.0)

Vesicle trafficking > post-Golgi trafficking > vesicle tethering > RAB-GTPase activities (43):
CAN.G1038.17, CAN.G1129.50, CAN.G1310.1, CAN.G1360.12, CAN.G141.24, CAN.G1415.5, CAN.G151.28, CAN.G1543.5, CAN.G164.11, CAN.G170.133, CAN.G189.70, CAN.G304.7, CAN.G308.61, CAN.G318.4, CAN.G321.45, CAN.G322.128, CAN.G349.4, CAN.G394.81, CAN.G411.53, CAN.G449.22, CAN.G459.21, CAN.G473.35, CAN.G501.11, CAN.G564.25, CAN.G585.16,
CAN.G657.8, CAN.G675.5, CAN.G681.2, CAN.G696.18, CAN.G710.32, CAN.G756.14, CAN.G762.5, CAN.G786.26, CAN.G787.13, CAN.G807.1, CAN.G809.99, CAN.G855.20, CAN.G855.21, CAN.G905.29, CAN.G945.11, CAN.G953.4, CAN.G99.3, CAN.G997.7

Vesicle trafficking > post-Golgi trafficking > vesicle tethering > Golgin-mediated tethering (9):
CAN.G1152.8 CAN.G1274.36 CAN.G1129.49 CAN.G423.1 CAN.G1642.10 CAN.G532.15 CAN.G587.83 CAN.G78.136 CAN.G890.76

Vesicle trafficking > post-Golgi trafficking > vesicle tethering > RAB-GTPase activation (18):
CAN.G1070.2, CAN.G1333.10, CAN.G1374.22, CAN.G1781.15, CAN.G186.32, CAN.G2112.1, CAN.G283.4, CAN.G31.7, CAN.G316.11, CAN.G333.10, CAN.G337.97, CAN.G350.54, CAN.G375.14, CAN.G414.11, CAN.G481.68, CAN.G551.81, CAN.G784.6, CAN.G941.8

Vesicle trafficking > post-Golgi trafficking > vesicle tethering > RAB-GTPase guanyl-nucleotide exchange (1):
CAN.G2.11

Vesicle trafficking > post-Golgi trafficking > vesicle tethering > RAB-GTPase membrane association (18):
CAN.G1389.5, CAN.G2355.2, CAN.G502.29, CAN.G967.5, CAN.G1238.6, CAN.G50.9, CAN.G134.84, CAN.G1225.3, CAN.G475.14, CAN.G1218.10, CAN.G623.77, CAN.G213.18, CAN.G843.44, CAN.G50.7, CAN.G229.31, CAN.G1007.20, CAN.G1636.3, CAN.G523.12

Vesicle trafficking > post-Golgi trafficking > vesicle tethering > RAB5-RAB7-dependent pathway (14):
CAN.G985.3, CAN.G675.5, CAN.G953.4, CAN.G809.99, CAN.G407.71, CAN.G479.68, CAN.G1206.2, CAN.G321.45, CAN.G985.1, CAN.G1115.1, CAN.G304.7, CAN.G436.2, CAN.G134.60, CAN.G479.67

Vesicle trafficking > post-Golgi trafficking > vesicle tethering > TRAPP-II complex-specific components (4):
CAN.G162.91 CAN.G413.15 CAN.G199.72 CAN.G588.89

Vesicle trafficking > post-Golgi trafficking > vesicle tethering > TRAPP-III-complex-specific components (4):
- CAN.G1494.2
- CAN.G911.40
- CAN.G526.3
- CAN.G1428.10

Vesicle trafficking > post-Golgi trafficking > vesicle tethering > GARP/EARP complexes (9):
- CAN.G777.12
- CAN.G954.8
- CAN.G777.11
- CAN.G473.93
- CAN.G1280.26
- CAN.G644.49
- CAN.G466.12
- CAN.G306.7
- CAN.G998.14

Vesicle trafficking > post-Golgi trafficking > vesicle tethering > HOPS/CORVET tethering complexes (17):
CAN.G2148.3, CAN.G224.18, CAN.G929.33, CAN.G929.32, CAN.G1003.4, CAN.G890.49, CAN.G358.86, CAN.G929.34, CAN.G694.36, CAN.G546.67, CAN.G585.22, CAN.G308.64, CAN.G224.17, CAN.G224.16, CAN.G2148.1, CAN.G2148.2, CAN.G1432.22

Identifier: 22.3.4
Parent bin: Vesicle trafficking > post-Golgi trafficking
Child terms with annotated genes: Vesicle trafficking > post-Golgi trafficking > vesicle tethering > RAB-GTPase activities (43); Vesicle trafficking > post-Golgi trafficking > vesicle tethering > Golgin-mediated tethering (9); Vesicle trafficking > post-Golgi trafficking > vesicle tethering > RAB-GTPase activation (18); Vesicle trafficking > post-Golgi trafficking > vesicle tethering > RAB-GTPase guanyl-nucleotide exchange (1); Vesicle trafficking > post-Golgi trafficking > vesicle tethering > RAB-GTPase membrane association (18); Vesicle trafficking > post-Golgi trafficking > vesicle tethering > RAB5-RAB7-dependent pathway (14); Vesicle trafficking > post-Golgi trafficking > vesicle tethering > TRAPP-II complex-specific components (4); Vesicle trafficking > post-Golgi trafficking > vesicle tethering > TRAPP-III-complex-specific components (4); Vesicle trafficking > post-Golgi trafficking > vesicle tethering > GARP/EARP complexes (9); Vesicle trafficking > post-Golgi trafficking > vesicle tethering > HOPS/CORVET tethering complexes (17)
